UDP-N-acetyl-alpha-D-glucosamine biosynthesis in Chelatococcus caeni

Class: Nucleotide-sugar biosynthesis. Proteins placed by automatic annotation (unreviewed entries).

Sub-pathway: UDP-N-acetyl-alpha-D-glucosamine from N-acetyl-alpha-D-glucosamine 1-phosphate
Step 1 of 1: UDP-N-acetylglucosamine diphosphorylase (EC 2.7.7.23); glucosamine-1-phosphate N-acetyltransferase (EC 2.3.1.157). Genes: glmU (GGR16_001366, A0A840BTQ6)
  N-acetyl-alpha-D-glucosamine 1-phosphate + UTP + H(+) = UDP-N-acetyl-alpha-D-glucosamine + diphosphate [RHEA:13509]
  alpha-D-glucosamine 1-phosphate + acetyl-CoA = N-acetyl-alpha-D-glucosamine 1-phosphate + CoA + H(+) [RHEA:13725]
